Pathway: Styrene degradation - Xylanimonas cellulosilytica
KEGG pathway xce00643
Organism: Xylanimonas cellulosilytica (Prokaryotes > Bacteria > Actinomycetota > Xylanimonas)
Derived from the reference map by orthology, which does not show that the pathway is active here.
Class: Metabolism > Xenobiotics biodegradation and metabolism

## Reactions
- Acrylamide => Acrylic acid. Acrylic acid + Ammonia <=> Acrylamide + H2O (R05551, EC 3.5.1.4). Catalysed by amidase: Xcel_3117.
- 3-Vinylcatechol => 2-Hydroxy-6-oxoocta-2,4,7-trienoate. 3-Vinylcatechol + Oxygen <=> 2-Hydroxy-6-oxoocta-2,4,7-trienoate (R05404, EC 1.13.11.2). Catalysed by catechol 2,3-dioxygenase: Xcel_0337.
- 2-Phenylacetamide => Phenylacetic acid. 2-Phenylacetamide + H2O <=> Phenylacetic acid + Ammonia (R02540, EC 3.5.1.4). Catalysed by amidase: Xcel_3117.
